AMP biosynthesis via salvage pathway in Bordetella genomosp. 9

Class: Purine metabolism. Proteins placed by automatic annotation (unreviewed entries).

Sub-pathway: AMP from ADP
Step 1 of 1: adenylate kinase (EC 2.7.4.3). Genes: adk (CAL13_08410, A0A1W6YYP9), adk (CAL26_17150, A0A261R2W5)
  AMP + ATP = 2 ADP [RHEA:12973]

Sub-pathway: AMP from adenine
Step 1 of 1: adenine phosphoribosyltransferase (EC 2.4.2.7). Genes: apt (CAL13_19125, A0A1W6Z416), apt (CAL26_24905, A0A261R7T4)
  AMP + diphosphate = 5-phospho-alpha-D-ribose 1-diphosphate + adenine [RHEA:16609]
